Regulon: gene01197-v1.0-hybrid targets
Species: Fragaria vesca
Database: PlantRegMap
Method: promoter motif matches that lie in conserved elements or pass the FunTFBS conservation filter

Targets with a functional binding site (FunTFBS) (5):
gene23634-v1.0-hybrid, gene23936-v1.0-hybrid, gene09337-v1.0-hybrid, gene10296-v1.0-hybrid, gene31300-v1.0-hybrid

Targets with a motif in a conserved element (38):
gene26245-v1.0-hybrid, gene15152-v1.0-hybrid, gene29190-v1.0-hybrid, gene32150-v1.0-hybrid, gene00726-v1.0-hybrid, gene20011-v1.0-hybrid, gene04435-v1.0-hybrid, gene16149-v1.0-hybrid, gene28895-v1.0-hybrid, gene01904-v1.0-hybrid, gene09854-v1.0-hybrid, gene16076-v1.0-hybrid, gene27722-v1.0-hybrid, gene05401-v1.0-hybrid, gene26068-v1.0-hybrid, gene29576-v1.0-hybrid, gene03863-v1.0-hybrid, gene28424-v1.0-hybrid, gene15224-v1.0-hybrid, gene25547-v1.0-hybrid, gene14330-v1.0-hybrid, gene04425-v1.0-hybrid, gene25593-v1.0-hybrid, gene19129-v1.0-hybrid, gene25578-v1.0-hybrid,
gene03862-v1.0-hybrid, gene07940-v1.0-hybrid, gene26289-v1.0-hybrid, gene31484-v1.0-hybrid, gene01214-v1.0-hybrid, gene15225-v1.0-hybrid, gene03206-v1.0-hybrid, gene05400-v1.0-hybrid, gene19217-v1.0-hybrid, gene01796-v1.0-hybrid, gene30356-v1.0-hybrid, gene08450-v1.0-hybrid, gene20424-v1.0-hybrid
